Organism: Utricularia gibba
Source: MapMan bin assignment (PLAZA 5.0)

Genes assigned to this bin (2):
- unitig_37.g12123
- unitig_899.g15024

MapMan bin: Chromatin organisation > DNA methylation > RNA-independent DNA methylation > DNA chromomethylase (CMT)
Identifier: 12.5.2.4
Parent bin: Chromatin organisation > DNA methylation > RNA-independent DNA methylation
